7,8-dihydroneopterin triphosphate biosynthesis in Kalmanozyma brasiliensis GHG001

Class: Cofactor biosynthesis. Proteins placed by automatic annotation (unreviewed entries).

Other members. Genes: PSEUBRA_SCAF23g05154 (V5EPA1)
